Terpenoid backbone biosynthesis in unclassified Phascolarctobacterium (metagenomic species pangenome msp_1880)
Subsystem of Gut microbiome atlas model msp_1880, a genome-scale metabolic model of unclassified Phascolarctobacterium (metagenomic species pangenome msp_1880). It holds 15 reactions.
The model file names no subsystems; reactions are grouped by the subsystem or pathway that their identifiers have in BiGG, VMH, KEGG or MetaCyc, so a group may be only a fragment of its pathway.

1. (R)-Mevalonate:NAD+ oxidoreductase (CoA-acetylating) (rxn01500), EC 1.1.1.88
   2 NAD + CoA + Mevalonic acid <=> 2 NADH + 2 H+ + HMG-CoA  (cytosol)

2. ATP:(R)-5-phosphomevalonate phosphotransferase (rxn02322), EC 2.7.4.2
   ATP + 5-phosphomevalonate <=> ADP + 5-diphosphomevalonate  (cytosol)

3. ATP:(R)-5-diphosphomevalonate carboxy-lyase (dehydrating) (rxn00829), EC 4.1.1.33
   ATP + 5-diphosphomevalonate => ADP + Phosphate + CO2 + Isopentenyldiphosphate  (cytosol)

4. Isopentenyl-diphosphate delta3-delta2-isomerase (rxn00830), EC 5.3.3.2
   Isopentenyldiphosphate <=> DMAPP  (cytosol)

5. Dimethylallyl-diphosphate:isopentenyl-diphosphate (rxn01213), EC 2.5.1.1, 2.5.1.10, 2.5.1.29
   Isopentenyldiphosphate + DMAPP => PPi + Geranyldiphosphate  (cytosol)

6. Geranyl-diphosphate:isopentenyl-diphosphate geranyltrans-transferase (rxn01466), EC 2.5.1.1, 2.5.1.10, 2.5.1.29
   Isopentenyldiphosphate + Geranyldiphosphate => PPi + Farnesyldiphosphate  (cytosol)

7. trans,trans-Farnesyl-diphosphate:isopentenyl-diphosphate (rxn01486), EC 2.5.1.29
   Isopentenyldiphosphate + Farnesyldiphosphate => PPi + Geranylgeranyl diphosphate  (cytosol)

8. decaprenyl synthase (rxn10785), EC 2.5.1.91
   7 Isopentenyldiphosphate + Farnesyldiphosphate => 7 PPi + all trans Decaprenyl diphosphate  (cytosol)

9. di-trans,poly-cis-Decaprenyl-diphosphate:isopentenyl-diphosphate (rxn04308), EC 2.5.1.31
   7 Isopentenyldiphosphate + trans,trans,cis-Geranylgeranyl diphosphate => 7 PPi + Bactoprenyl diphosphate  (cytosol)

10. CTP: 2-C-Methyl-D-erythritol 4-phosphate cytidylyltransferase (rxn03907), EC 2.7.7.60
   CTP + 2-C-methyl-D-erythritol4-phosphate <=> PPi + 4--cytidine5-diphospho-2-C-methyl-D-erythritol  (cytosol)

11. 2-Phospho-4-(cytidine 5'-diphospho)-2-C-methyl-D-erythritol (rxn03910), EC 4.6.1.12
   CMP + 2-C-methyl-D-erythritol2-4-cyclodiphosphate => 2-phospho-4--cytidine5-diphospho-2-C-methyl-D-erythritol  (cytosol)

12. 1-Deoxy-D-xylulose-5-phosphate isomeroreductase (rxn03958), EC 1.1.1.267
   NADP + 2-C-methyl-D-erythritol4-phosphate <=> NADPH + H+ + 1-deoxy-D-xylulose5-phosphate  (cytosol)

13. (E)-4-hydroxy-3-methylbut-2-en-1-yl-diphosphate:oxidized ferredoxinoxidoreductase (hydrating) (rxn14070), EC 1.17.7.1
   2-C-methyl-D-erythritol2-4-cyclodiphosphate + 2 Reducedferredoxin <=> H2O + 1-Hydroxy-2-methyl-2-butenyl 4-diphosphate + 2 Oxidizedferredoxin  (cytosol)

14. isopentenyl-diphosphate:NAD(P)+ oxidoreductase (rxn04113), EC 1.17.1.2
   NADPH + H+ + 1-Hydroxy-2-methyl-2-butenyl 4-diphosphate => H2O + NADP + Isopentenyldiphosphate  (cytosol)

15. 1-hydroxy-2-methyl-2-(E)-butenyl 4-diphosphate reductase (dmpp) (rxn08352), EC 1.17.1.2
   NADH + H+ + 1-Hydroxy-2-methyl-2-butenyl 4-diphosphate => H2O + NAD + DMAPP  (cytosol)